Organism: Marchantia polymorpha
Source: MapMan bin assignment (MapMan store resource 538)

Genes assigned to this bin (1):
- mapoly0031s0040

MapMan bin: Nucleotide metabolism > purines > ribonucleotide (RN) anabolism > adenylosuccinate lyase (PUR8)
Identifier: 6.1.1.8
Parent bin: Nucleotide metabolism > purines > ribonucleotide (RN) anabolism
